Peptidoglycan biosynthesis - Helicobacter cinaedi PAGU611
KEGG pathway hcp00550
Organism: Helicobacter cinaedi PAGU611 (Prokaryotes > Bacteria > Campylobacterota > Helicobacter)
The steps and any description are KEGG's general ones. This genome's genes are matched to them by orthology.
Class: Metabolism > Glycan biosynthesis and metabolism

[Reactions]
- UDP-N-acetyl-alpha-D-glucosamine => UDP-N-acetyl-3-(1-carboxyvinyl)-D-glucosamine. Phosphoenolpyruvate + UDP-N-acetyl-alpha-D-glucosamine <=> UDP-N-acetyl-3-(1-carboxyvinyl)-D-glucosamine + Orthophosphate (R00660, EC 2.5.1.7). Catalysed by UDP-N-acetylglucosamine 1-carboxyvinyltransferase: murA (HCN_0401).
- UDP-N-acetyl-3-(1-carboxyvinyl)-D-glucosamine => UDP-N-acetylmuramate. UDP-N-acetylmuramate + NAD+ <=> UDP-N-acetyl-3-(1-carboxyvinyl)-D-glucosamine + NADH + H+ (R03191, EC 1.3.1.98). Catalysed by UDP-N-acetylmuramate dehydrogenase: murB (HCN_0665).
- UDP-N-acetylmuramate => UDP-N-acetylmuramoyl-L-alanine. ATP + UDP-N-acetylmuramate + L-Alanine <=> ADP + Orthophosphate + UDP-N-acetylmuramoyl-L-alanine (R03193, EC 6.3.2.8). Catalysed by UDP-N-acetylmuramate--alanine ligase: murC (HCN_1528).
- UDP-N-acetylmuramoyl-L-alanine => UDP-N-acetylmuramoyl-L-alanyl-D-glutamate. ATP + UDP-N-acetylmuramoyl-L-alanine + D-Glutamate <=> ADP + Orthophosphate + UDP-N-acetylmuramoyl-L-alanyl-D-glutamate (R02783, EC 6.3.2.9). Catalysed by UDP-N-acetylmuramoylalanine--D-glutamate ligase: murD (HCN_0036).
- UDP-N-acetylmuramoyl-L-alanyl-gamma-D-glutamyl-L-lysine + D-Alanyl-D-alanine => UDPMurNAc(oyl-L-Ala-D-gamma-Glu-L-Lys-D-Ala-D-Ala). ATP + UDP-N-acetylmuramoyl-L-alanyl-gamma-D-glutamyl-L-lysine + D-Alanyl-D-alanine <=> ADP + Orthophosphate + UDPMurNAc(oyl-L-Ala-D-gamma-Glu-L-Lys-D-Ala-D-Ala) (R04573, EC 6.3.2.10). Catalysed by UDP-N-acetylmuramoyl-tripeptide--D-alanyl-D-alanine ligase: HCN_1266.
- UDPMurNAc(oyl-L-Ala-D-gamma-Glu-L-Lys-D-Ala-D-Ala) + di-trans,poly-cis-Undecaprenyl phosphate => MurAc(oyl-L-Ala-D-gamma-Glu-L-Lys-D-Ala-D-Ala)-diphospho-undecaprenol. UDPMurNAc(oyl-L-Ala-D-gamma-Glu-L-Lys-D-Ala-D-Ala) + di-trans,poly-cis-Undecaprenyl phosphate <=> UMP + MurAc(oyl-L-Ala-D-gamma-Glu-L-Lys-D-Ala-D-Ala)-diphospho-undecaprenol (R05629, EC 2.7.8.13). Catalysed by phospho-N-acetylmuramoyl-pentapeptide-transferase: mraY (HCN_0037).
- MurAc(oyl-L-Ala-D-gamma-Glu-L-Lys-D-Ala-D-Ala)-diphospho-undecaprenol => Undecaprenyl-diphospho-N-acetylmuramoyl-(N-acetylglucosamine)-L-alanyl-gamma-D-glutamyl-L-lysyl-D-alanyl-D-alanine. MurAc(oyl-L-Ala-D-gamma-Glu-L-Lys-D-Ala-D-Ala)-diphospho-undecaprenol + UDP-N-acetyl-alpha-D-glucosamine <=> Undecaprenyl-diphospho-N-acetylmuramoyl-(N-acetylglucosamine)-L-alanyl-gamma-D-glutamyl-L-lysyl-D-alanyl-D-alanine + UDP (R05662, EC 2.4.1.227). Catalysed by UDP-N-acetylglucosamine--N-acetylmuramyl-(pentapeptide) pyrophosphoryl-undecaprenol N-acetylglucosamine transferase: murG (HCN_0195).
- UDP-N-acetylmuramoyl-L-alanyl-D-glutamate => UDP-N-acetylmuramoyl-L-alanyl-gamma-D-glutamyl-meso-2,6-diaminopimelate. ATP + UDP-N-acetylmuramoyl-L-alanyl-D-glutamate + meso-2,6-Diaminoheptanedioate <=> ADP + Orthophosphate + UDP-N-acetylmuramoyl-L-alanyl-gamma-D-glutamyl-meso-2,6-diaminopimelate (R02788, EC 6.3.2.13). Catalysed by UDP-N-acetylmuramoyl-L-alanyl-D-glutamate--2,6-diaminopimelate ligase: murE (HCN_0918).
- UDP-N-acetylmuramoyl-L-alanyl-gamma-D-glutamyl-meso-2,6-diaminopimelate + D-Alanyl-D-alanine => UDP-N-acetylmuramoyl-L-alanyl-D-glutamyl-6-carboxy-L-lysyl-D-alanyl-D-alanine. ATP + UDP-N-acetylmuramoyl-L-alanyl-gamma-D-glutamyl-meso-2,6-diaminopimelate + D-Alanyl-D-alanine <=> ADP + Orthophosphate + UDP-N-acetylmuramoyl-L-alanyl-D-glutamyl-6-carboxy-L-lysyl-D-alanyl-D-alanine (R04617, EC 6.3.2.10). Catalysed by UDP-N-acetylmuramoyl-tripeptide--D-alanyl-D-alanine ligase: HCN_1266.
- UDP-N-acetylmuramoyl-L-alanyl-D-glutamyl-6-carboxy-L-lysyl-D-alanyl-D-alanine + di-trans,poly-cis-Undecaprenyl phosphate => Undecaprenyl-diphospho-N-acetylmuramoyl-L-alanyl-D-glutamyl-meso-2,6-diaminopimeloyl-D-alanyl-D-alanine. UDP-N-acetylmuramoyl-L-alanyl-D-glutamyl-6-carboxy-L-lysyl-D-alanyl-D-alanine + di-trans,poly-cis-Undecaprenyl phosphate <=> UMP + Undecaprenyl-diphospho-N-acetylmuramoyl-L-alanyl-D-glutamyl-meso-2,6-diaminopimeloyl-D-alanyl-D-alanine (R05630, EC 2.7.8.13). Catalysed by phospho-N-acetylmuramoyl-pentapeptide-transferase: mraY.
- Undecaprenyl-diphospho-N-acetylmuramoyl-L-alanyl-D-glutamyl-meso-2,6-diaminopimeloyl-D-alanyl-D-alanine => Undecaprenyl-diphospho-N-acetylmuramoyl-(N-acetylglucosamine)-L-alanyl-D-glutamyl-meso-2,6-diaminopimeloyl-D-alanyl-D-alanine. Undecaprenyl-diphospho-N-acetylmuramoyl-L-alanyl-D-glutamyl-meso-2,6-diaminopimeloyl-D-alanyl-D-alanine + UDP-N-acetyl-alpha-D-glucosamine <=> Undecaprenyl-diphospho-N-acetylmuramoyl-(N-acetylglucosamine)-L-alanyl-D-glutamyl-meso-2,6-diaminopimeloyl-D-alanyl-D-alanine + UDP (R05032, EC 2.4.1.227). Catalysed by UDP-N-acetylglucosamine--N-acetylmuramyl-(pentapeptide) pyrophosphoryl-undecaprenol N-acetylglucosamine transferase: murG.
- UDP-N-acetyl-3-(1-carboxyvinyl)-D-glucosamine => UDP-N-acetylmuramate. UDP-N-acetylmuramate + NADP+ <=> UDP-N-acetyl-3-(1-carboxyvinyl)-D-glucosamine + NADPH + H+ (R03192, EC 1.3.1.98). Catalysed by UDP-N-acetylmuramate dehydrogenase: murB.
- D-Alanine <=> D-Alanyl-D-alanine. ATP + 2 D-Alanine <=> ADP + Orthophosphate + D-Alanyl-D-alanine (R01150, EC 6.3.2.4). Catalysed by D-alanine-D-alanine ligase: ddl (HCN_1269).
- trans,trans-Farnesyl diphosphate => di-trans,poly-cis-Undecaprenyl diphosphate. trans,trans-Farnesyl diphosphate + 8 Isopentenyl diphosphate <=> di-trans,poly-cis-Undecaprenyl diphosphate + 8 Diphosphate (R06447, EC 2.5.1.31). Catalysed by undecaprenyl diphosphate synthase: HCN_0119.

[Other genes on the map]
- pbpA (HCN_1770): penicillin-binding protein [K05366; EC 2.4.99.28, 3.4.16.4]
- HCN_0436: penicillin-binding protein 1C [K05367; EC 2.4.99.28]
- HCN_1965: penicillin-binding protein [K05515; EC 3.4.16.4]
- HCN_0800: penicillin-binding protein [K03587; EC 3.4.16.4]
